Organism: Canis lupus familiaris

Receptors in cell-cell communication lists:
FGFR1: listed by ConnectomeDB2025; inferred from the human pair; PMID 8386828, 8663044
FGFR2: listed by ConnectomeDB2025; inferred from the human pair; PMID 38637504, 8386828, 8663044
FGFR3: listed by ConnectomeDB2025; inferred from the human pair; PMID 8663044
FGFR4: listed by ConnectomeDB2025; inferred from the human pair; PMID 8663044

Ligand: FGF5
Protein name: Fibroblast growth factor 5